EMBL GEMs Pedobacter luteus DSM 22385: Amino acids and related molecules
Organism: Pedobacter luteus DSM 22385
12 reactions and 8 genes.
The model file names no subsystems; reactions are grouped by the subsystem or pathway that their identifiers have in BiGG, VMH, KEGG or MetaCyc, so a group may be only a fragment of its pathway.

1. Arginase (ARGN_1), EC 3.5.3.1
   L-Arginine + H2O → Urea + L Ornithine  (cytosol)
   Genes: WP_079702329.1

2. Ornithine carbamoyltransferase (OCBT_1), EC 2.1.3.3
   Carbamoyl phosphate + L Ornithine ⇌ L-Citrulline + H+ + Phosphate  (cytosol)
   Genes: WP_079702776.1

3. Dihydroxy acid dehydratase  2 3 dihydroxy 3 methylpentanoate (DHAD3)
   (R)-2,3-Dihydroxy-3-methylpentanoate → H2O + R 2 Oxo 3 methylpentanoate  (cytosol)

4. Isoleucine dehydrogenase (ILEDHr), EC 1.4.1.20, 1.4.1.9
   H2O + L-Isoleucine + Nicotinamide adenine dinucleotide ⇌ H+ + Nicotinamide adenine dinucleotide - reduced + Ammonium + R 2 Oxo 3 methylpentanoate  (cytosol)
   Genes: WP_079701609.1

5. 3 hydroxyisobutyrate dehydrogenase (HIBD)
   Nicotinamide adenine dinucleotide + 3-Hydroxy-2-methylpropanoate → H+ + Nicotinamide adenine dinucleotide - reduced + 2R 2 Methyl 3 oxopropanoate  (cytosol)

6. Imidazole glycerol 3 phosphate synthase (IG3PS_1), EC 2.4.2.-, 4.1.3.-, 4.3.2.
   L-Glutamine + 5-[(5-phospho-1-deoxyribulos-1-ylamino)methylideneamino]-1-(5-phosphoribosyl)imidazole-4-carboxamide → 5-Amino-1-(5-Phospho-D-ribosyl)imidazole-4-carboxamide + D-erythro-1-(Imidazol-4-yl)glycerol 3-phosphate + L-Glutamate + 2 H+  (cytosol)
   Genes: WP_079703893.1

7. Histidinol phosphate transaminase (HSTPTr), EC 2.6.1.9
   L-Glutamate + 3-(Imidazol-4-yl)-2-oxopropyl phosphate → 2-Oxoglutarate + H+ + L-Histidinol phosphate  (cytosol)
   Genes: WP_079703772.1

8. Methylmalonate semialdehyde dehydrogenase  acylating (MMSDHir)
   Coenzyme A + Nicotinamide adenine dinucleotide + S Methylmalonate semialdehyde → CO2 + Nicotinamide adenine dinucleotide - reduced + Propanoyl-CoA  (cytosol)
   Genes: WP_079703185.1

9. O succinylhomoserine lyase  methanethiol (SHSL3), EC 4.2.99.9
   O-Succinyl-L-homoserine + Methanethiol → H+ + L-Methionine + Succinate  (cytosol)

10. L methionine S oxide reductase  H2O2 (METSR_S2)
   Hydrogen peroxide + L-Methionine → H2O + L Methionine S oxide  (cytosol)
   Genes: WP_079701319.1

11. L methionine S oxide reductase  trdrd (METSR_S1), EC 1.8.4.13, 1.8.4.14
   Reduced thioredoxin + L Methionine S oxide → H2O + L-Methionine + Oxidized thioredoxin  (cytosol)
   Genes: WP_079701319.1

12. Tryptophanase  L cysteine (TRPAS1), EC 4.4.1.1, 4.4.1.28, 4.4.1.8
   L-Cysteine + H2O → H+ + Hydrogen sulfide + Ammonium + Pyruvate  (cytosol)
   Genes: WP_079701236.1